Bipolaris sorokiniana CarveFungi after stoichiometry correction (JorgeAEP/JorgeEspejel_MasterThesis): fatty acid elongation -- saturated
Organism: Bipolaris sorokiniana
12 reactions and 2 genes.
The model file names no subsystems; reactions are grouped by the subsystem or pathway that their identifiers have in BiGG, VMH, KEGG or MetaCyc, so a group may be only a fragment of its pathway.

1. 3-oxoacyl-[acyl-carrier-protein] reductase (1.1.1.100) (UF00026_C)
   3-oxo-decanoyl-[acp] + NADPH(4-) + H+ -> (R)-3-hydroxy-decanoyl-[acp] + NADP(3-)  (cytosol)
   Genes: XP_007702272.1
   KEGG R02767

2. 3-oxoacyl-[acyl-carrier-protein] reductase (1.1.1.100) (UF00028_C)
   3-oxo-dodecanoyl-[acp] + NADPH(4-) -> (R)-3-hydroxy-dodecanoyl-[acp] + 2 H+ + NADP(3-)  (cytosol)
   Genes: XP_007702272.1
   KEGG R02767

3. 3-oxoacyl-[acyl-carrier-protein] reductase (1.1.1.100) (UF00031_C)
   3-oxo-hexadecanoyl-[acp] + NADPH(4-) -> (R)-3-hydroxy-palmitoyl-[acp] + 3 H+ + NADP(3-)  (cytosol)
   Genes: XP_007702272.1
   KEGG R02767

4. 3-oxoacyl-[acyl-carrier-protein] reductase (1.1.1.100) (UF00034_C)
   3-oxo-stearoyl-[acp] + NADPH(4-) -> (R)-3-hydroxy-stearoyl-[acp] + H+ + NADP(3-)  (cytosol)
   Genes: XP_007702272.1
   KEGG R02767

5. 3-oxoacyl-[acyl-carrier-protein] reductase (1.1.1.100) (UF00036_C)
   3-oxo-tetradecanoyl-[acp] + NADPH(4-) -> (R)-3-hydroxy-tetradecanoyl-[acp] + H+ + NADP(3-)  (cytosol)
   Genes: XP_007702272.1
   KEGG R02767

6. 3-oxoacyl-[acyl-carrier-protein] reductase (1.1.1.100) (UF00037_C)
   3-oxo-hexanoyl-[acp] + NADPH(4-) + H+ -> (R)-3-hydroxy-hexanoyl-[acp] + NADP(3-)  (cytosol)
   Genes: XP_007702272.1
   KEGG R02767

7. 3-hydroxyacyl-[acyl-carrier-protein] dehydratase (4.2.1.59) (UF02102_C), EC 2.3.1.86
   (R)-3-hydroxy-hexanoyl-[acp] + 2 H+ -> H2O + (2E)-hexenoyl-[acp]  (cytosol)
   Genes: XP_007703182.1
   KEGG R10208

8. 3-oxoacyl-[acyl-carrier-protein] reductase (1.1.1.100) (UF00038_C)
   3-oxo-octanoyl-[acp] + NADPH(4-) + H+ -> (R)-3-hydroxy-octanoyl-[acp] + NADP(3-)  (cytosol)
   Genes: XP_007702272.1
   KEGG R02767

9. 3-hydroxyacyl-[acyl-carrier-protein] dehydratase (4.2.1.59) (UF02103_C), EC 2.3.1.86
   (R)-3-hydroxy-octanoyl-[acp] + 2 H+ -> H2O + (2E)-octenoyl-[acp]  (cytosol)
   Genes: XP_007703182.1
   KEGG R10208

10. 3-hydroxyacyl-[acyl-carrier-protein] dehydratase (4.2.1.59) (UF02101_C), EC 2.3.1.86
   (R)-3-hydroxy-butanoyl-[acp] + 8 H+ -> (2E)-butenoyl-[acp] + H2O  (cytosol)
   Genes: XP_007703182.1
   KEGG R10208

11. 3-hydroxyacyl-[acyl-carrier-protein] dehydratase (4.2.1.59) (UF02104_C), EC 2.3.1.86
   3-hydroxyglutarate-methylester-[acp] -> (2E)-glutarate-methylester-[acp] + H2O  (cytosol)
   Genes: XP_007703182.1
   KEGG R10208

12. 3-hydroxyacyl-[acyl-carrier-protein] dehydratase (4.2.1.59) (UF02105_C), EC 2.3.1.86
   3-hydroxypimelate-methylester-[acp] -> (2E)-pimelate-methylester-[acp] + H2O  (cytosol)
   Genes: XP_007703182.1
   KEGG R10208